heme biosynthesis I (aerobic)

Organism: Coccomyxa subellipsoidea C-169
Source: CsubellipsoideaCyc 1.0 (computationally predicted pathway/genome database)

Reactions in order:
1. uroporphyrinogen-III + 4 H+ => coproporphyrinogen III + 4 CO2 (EC 4.1.1.37; UROGENDECARBOX-RXN)
   enzyme: uroporphyrinogen decarboxylase, encoded by 36798, 11046, 12409; evidence: computational
2. coproporphyrinogen III + oxygen + 2 H+ => protoporphyrinogen IX + 2 CO2 + 2 H2O (EC 1.3.3.3; RXN0-1461)
   enzyme: coproporphyrinogen III oxidase, encoded by 38117, 17262; evidence: computational
3. protoporphyrinogen IX + 3 oxygen => protoporphyrin IX + 3 hydrogen peroxide (EC 1.3.3.4; PROTOPORGENOXI-RXN)
   enzyme: protoporphyrinogen oxidase, encoded by 43582; evidence: computational
4. protoporphyrin IX + Fe2+ => ferroheme b + 2 H+ (EC 4.99.1.1; PROTOHEMEFERROCHELAT-RXN)
   enzyme: ferrochelatase, encoded by 37848; evidence: computational

Genes (7): 36798, 11046, 12409, 38117, 17262, 43582, 37848

Identifier: HEME-BIOSYNTHESIS-II
Pathway class: Heme Biosynthesis
Part of: superpathay of heme biosynthesis from glutamate
Evidence: computational

Summary:
Supporting evidence for this pathway in Coccomyxa subellipsoidea C-169: This pathway is on the list of Common Viridiplantae Pathways, which includes pathways that are thought to be present in all or most Viridiplantae species including algae. 

Summary from MetaCyc:

General Background

Heme (protoheme, heme b) is an iron-containing prosthetic group found in many essential proteins including cytochromes and heme-containing globins. In addition to its role in oxidative metabolism, heme also functions as a regulatory molecule in transcription, translation, protein targeting, protein stability, and cellular differentiation.

Heme is a porphyrin member of the cyclic tetrapyrroles. Even though it is biosynthesized as heme b, different derivatives of protoheme can be formed that differ in modifications to the porphyrin ring, including how it is bound to the protein, such as heme o, heme a, heme c, and heme d.

About This Pathway

This pathway describes the common aerobic route for heme b biosynthesis. This pathway involves the enzymes coproporphyrinogen III oxidase and protoporphyrinogen oxidase, which require moelecular oxygen for their respective reactions.

There are several types of protoporphyrinogen oxidases: in most eukaryotes and many aerobic or facultative bacteria, such as Firmicutes, the enzyme is a FAD-dependent ~55 kDa protein encoded by the BSU10140 gene. A number of γ-proteobacteria, including Escherichia coli, have another type of oxidase, a 21 kDa protein encoded by the EG11485 gene. Most archaea and many other bacteria, including the majority of cyanobacteria, have a third version of the enzyme, a 24 kDa protein encoded by G-15222 [PMID 20823222].
